L-methionine biosynthesis via salvage pathway in Carnobacterium viridans

Class: Amino-acid biosynthesis. Proteins placed by automatic annotation (unreviewed entries).

Sub-pathway: S-methyl-5-thio-alpha-D-ribose 1-phosphate from S-methyl-5'-thioadenosine (hydrolase route)
Step 1 of 2: adenosylhomocysteine nucleosidase (EC 3.2.2.9); methylthioadenosine nucleosidase (EC 3.2.2.16). Genes: mtnN (SAMN04487752_2646, A0A1H1BNH1)
  S-methyl-5'-thioadenosine + H2O = 5-(methylsulfanyl)-D-ribose + adenine [RHEA:13617]
  S-adenosyl-L-homocysteine + H2O = S-(5-deoxy-D-ribos-5-yl)-L-homocysteine + adenine [RHEA:17805]
  5'-deoxyadenosine + H2O = 5-deoxy-D-ribose + adenine [RHEA:29859]

Not placed at a step:
Other members. Genes: SAMN04487752_0888 (A0A1H0YDJ8)
